Organism: Digitaria exilis
Source: MapMan bin assignment (PLAZA 5.0)

Component NdhT (2):
Dexi8A01G0008710 Dexi8B01G0007610

Component NdhU (2):
Dexi3A01G0030310, Dexi3B01G0031600

Component NdhV (2):
Dexi2A01G0032880, Dexi2B01G0031640

MapMan bin: Photosynthesis > photophosphorylation > chlororespiration > NADH dehydrogenase-like (NDH) complex > electron donor-binding subcomplex E
Identifier: 1.1.8.1.5
Parent bin: Photosynthesis > photophosphorylation > chlororespiration > NADH dehydrogenase-like (NDH) complex
Child terms with annotated genes: Photosynthesis > photophosphorylation > chlororespiration > NADH dehydrogenase-like (NDH) complex > electron donor-binding subcomplex E > component NdhT (2); Photosynthesis > photophosphorylation > chlororespiration > NADH dehydrogenase-like (NDH) complex > electron donor-binding subcomplex E > component NdhU (2); Photosynthesis > photophosphorylation > chlororespiration > NADH dehydrogenase-like (NDH) complex > electron donor-binding subcomplex E > component NdhV (2)
